Organism: Chlamydomonas schloesseri. Proteins placed by automatic annotation (unreviewed entries).

Other members. Genes: HYH02_012361 (A0A835T1V4)

Pathway: 1-deoxy-D-xylulose 5-phosphate biosynthesis (metabolic intermediate biosynthesis) in Chlamydomonas schloesseri.
